UDP-L-rhamnose Biosynthesis in Glycine max

Organism: Glycine max. PlantSEED functional roles with their genes and reactions; genes were assigned by protein similarity to curated Arabidopsis enzymes.

UDP-glucose 4,6-dehydratase (EC 4.2.1.76)
  genes: Glyma.08G148100.1, Glyma.17G196900.1, Glyma.15G210300.1, Glyma.08G309800.1, Glyma.18G106300.1, Glyma.12G234300.1, Glyma.14G136400.1, Glyma.13G264500.1
  UDP-glucose => H2O + UDP-4-oxo-6-deoxy-D-glucose
UDP-4-dehydro-rhamnose reductase (EC 1.1.1.-)
  genes: Glyma.08G148100.1, Glyma.17G196900.1, Glyma.15G210300.1, Glyma.08G309800.1, Glyma.18G106300.1, Glyma.12G234300.1, Glyma.14G136400.1, Glyma.13G264500.1, Glyma.17G132500.1, Glyma.05G050500.1, Glyma.05G061100.1, Glyma.01G215400.1
  NADPH + H+ + UDP-4-oxo-6-deoxy-D-glucose <=> NADP + UDP-L-rhamnose

Class: Carbohydrates

MetaCyc pathways covered: UDP-β-L-rhamnose biosynthesis